Selenocysteinyl-tRNA(Sec) biosynthesis in Streptomyces seoulensis

Class: Aminoacyl-tRNA biosynthesis. Proteins placed by automatic annotation (unreviewed entries).

Sub-pathway: L-seryl-tRNA(Sec) from L-serine and tRNA(Sec)
Step 1 of 1: serine--tRNA ligase (EC 6.1.1.11). Genes: serS (D0Z67_14270, A0A4P6TXL5)
  tRNA(Ser) + L-serine + ATP = L-seryl-tRNA(Ser) + AMP + diphosphate + H(+) [RHEA:12292]
  tRNA(Sec) + L-serine + ATP = L-seryl-tRNA(Sec) + AMP + diphosphate + H(+) [RHEA:42580]
